Organism: Terriglobus roseus DSM 18391. Proteins placed by automatic annotation (unreviewed entries).

Sub-pathway: 2-hydroxy-3-oxobutyl phosphate from D-ribulose 5-phosphate
Step 1 of 1: 3,4-dihydroxy-2-butanone-4-phosphate synthase (EC 4.1.99.12). Genes: ribB (Terro_1955, I3ZG73)
  D-ribulose 5-phosphate = (2S)-2-hydroxy-3-oxobutyl phosphate + formate + H(+) [RHEA:18457]

Sub-pathway: 5-amino-6-(D-ribitylamino)uracil from GTP
Step 1 of 4: GTP cyclohydrolase II (EC 3.5.4.25). Genes: ribA (Terro_1511, I3ZF00)
  GTP + 4 H2O = 2,5-diamino-6-hydroxy-4-(5-phosphoribosylamino)-pyrimidine + formate + 2 phosphate + 3 H(+) [RHEA:23704]
Step 2 of 4: diaminohydroxyphosphoribosylaminopyrimidine deaminase (EC 3.5.4.26); 5-amino-6-(5-phosphoribosylamino)uracil reductase (EC 1.1.1.193). Genes: Terro_3325 (I3ZJX4)
  2,5-diamino-6-hydroxy-4-(5-phosphoribosylamino)-pyrimidine + H2O + H(+) = 5-amino-6-(5-phospho-D-ribosylamino)uracil + NH4(+) [RHEA:21868]
  5-amino-6-(5-phospho-D-ribitylamino)uracil + NADP(+) = 5-amino-6-(5-phospho-D-ribosylamino)uracil + NADPH + H(+) [RHEA:17845]

Sub-pathway: riboflavin from 2-hydroxy-3-oxobutyl phosphate and 5-amino-6-(D-ribitylamino)uracil
Step 1 of 2: 6,7-dimethyl-8-ribityllumazine synthase (EC 2.5.1.78). Genes: ribH (Terro_3752, I3ZL45)
  (2S)-2-hydroxy-3-oxobutyl phosphate + 5-amino-6-(D-ribitylamino)uracil = 6,7-dimethyl-8-(1-D-ribityl)lumazine + phosphate + 2 H2O + H(+) [RHEA:26152]

Pathway: riboflavin biosynthesis (cofactor biosynthesis) in Terriglobus roseus DSM 18391.
